Organism: Brassica rapa
Source: MapMan bin assignment (PLAZA 5.0)

Heterodimer (9):
BraA04t16795Z, BraA02t06453Z, BraA04t16794Z, BraA04t17177Z, BraA04t16802Z, BraA07t29669Z, BraA02t06452Z, BraSC25t45845Z, BraA06t25424Z

Assembly (25):
BraA01t02496Z BraA01t04521Z BraA02t05470Z BraA02t05537Z BraA02t05591Z BraA03t10284Z BraA03t10332Z BraA03t10646Z BraA03t10923Z BraA03t11859Z BraA03t12975Z BraA04t17694Z BraA04t18803Z BraA05t19455Z BraA05t20478Z BraA05t20640Z BraA06t25078Z BraA06t25666Z BraA06t26711Z BraA07t29058Z BraA07t29567Z BraA08t32121Z BraA09t38213Z BraA10t44007Z BraA10t44065Z

Regulation (7):
BraA01t00353Z, BraA02t05669Z, BraA03t11455Z, BraA04t18477Z, BraA05t19634Z, BraA06t25011Z, BraA09t41618Z

MapMan bin: Photosynthesis > calvin cycle > ribulose-1,5-bisphosphat carboxylase/oxygenase (RuBisCo) activity
Identifier: 1.2.1
Parent bin: Photosynthesis > calvin cycle
Child terms with annotated genes: Photosynthesis > calvin cycle > ribulose-1,5-bisphosphat carboxylase/oxygenase (RuBisCo) activity > RuBisCo heterodimer (9); Photosynthesis > calvin cycle > ribulose-1,5-bisphosphat carboxylase/oxygenase (RuBisCo) activity > RuBisCo assembly (25); Photosynthesis > calvin cycle > ribulose-1,5-bisphosphat carboxylase/oxygenase (RuBisCo) activity > RuBisCo regulation (7)
